# Phytohormone action > abscisic acid > perception and signalling > signal transduction > signal transducer *(AIP2)

Organism: Solanum tuberosum
Source: MapMan bin assignment (Mercator4 v7, UniTato)

Genes assigned to this bin (1):
- Soltu.DM.08G015850

Identifier: 10.1.2.2.1
Parent bin: Phytohormone action > abscisic acid > perception and signalling > signal transduction
